1891644.4 (emmamglass/ProbioticsAndWomensHealth): fatty acid beta-oxidation II (peroxisome)
Organism: Epidermidibacterium keratini
3 reactions and 31 genes.
The model file names no subsystems; reactions are grouped by the subsystem or pathway that their identifiers have in BiGG, VMH, KEGG or MetaCyc, so a group may be only a fragment of its pathway.
Identifiers like rop:ROP_25370 are KEGG genes, often of other species, which seem to stand in for this genome's matching genes.

reaction | equation | compartment | EC | gene rule | PMID
Acyl-Coa Oxidase | Myristoyl-CoA + O2 → H2O2 + (2E)-Tetradecenoyl-CoA | cytosol | 1.3.3.6 | rop:ROP_25370 or rpa:RPA1710 or rha:RHA1_ro10306 or eke:EK0264_06090 or rpa:RPA1709 or eke:EK0264_07465 or eke:EK0264_04335 or pseh:XF36_10175 or eke:EK0264_13220 or eke:EK0264_13625 or eke:EK0264_09235 or spdr:G6053_20605 or eke:EK0264_10020 or eke:EK0264_10775 or cdo:CDOO_09020 or eke:EK0264_06215 or eke:EK0264_13960 or eke:EK0264_13535 or brs:S23_58980 or eke:EK0264_18075 or eke:EK0264_10265 or actw:F7P10_17675 or fre:Franean1_4497 or rue:DT065_03685 or hru:Halru_1330 or eke:EK0264_10310 | -
Acyl-Coa Oxidase | O2 + Palmitoyl-CoA → (2E)-Hexadecenoyl-CoA + H2O2 | cytosol | 1.3.3.6 | rop:ROP_25370 or rpa:RPA1710 or rha:RHA1_ro10306 or eke:EK0264_06090 or rpa:RPA1709 or eke:EK0264_07465 or eke:EK0264_04335 or pseh:XF36_10175 or eke:EK0264_13220 or eke:EK0264_13625 or eke:EK0264_09235 or spdr:G6053_20605 or eke:EK0264_10020 or eke:EK0264_10775 or cdo:CDOO_09020 or eke:EK0264_06215 or eke:EK0264_13960 or eke:EK0264_13535 or brs:S23_58980 or eke:EK0264_18075 or eke:EK0264_10265 or actw:F7P10_17675 or fre:Franean1_4497 or rue:DT065_03685 or hru:Halru_1330 or eke:EK0264_10310 | -
Acyl-Coa Oxidase | Hexanoyl-CoA + O2 → (2E)-Hexenoyl-CoA + H2O2 | cytosol | 1.3.3.6 | rop:ROP_25370 or rpa:RPA1710 or rha:RHA1_ro10306 or eke:EK0264_06090 or rpa:RPA1709 or eke:EK0264_07465 or eke:EK0264_04335 or pseh:XF36_10175 or eke:EK0264_13220 or eke:EK0264_13625 or fnu:FN1424 or eke:EK0264_09235 or spdr:G6053_20605 or eke:EK0264_10020 or eke:EK0264_10775 or cdo:CDOO_09020 or eke:EK0264_06215 or eke:EK0264_13960 or eke:EK0264_13535 or brs:S23_58980 or hdh:G5B40_11670 or eke:EK0264_18075 or eke:EK0264_10265 or actw:F7P10_17675 or fre:Franean1_4497 or ptb:DER53_04220 or rue:DT065_03685 or reh:H16_B0752 or hru:Halru_1330 or eke:EK0264_10310 or sje:AAV35_002160 | -